# Lipid metabolism > sphingolipid biosynthesis > delta-8 sphingolipid desaturase (SLD)

Organism: Brassica oleracea
Source: MapMan bin assignment (PLAZA 5.0)

Genes assigned to this bin (3):
- BolC4t24658H
- BolC8t51225H
- BolC6t37926H

Identifier: 5.4.10
Parent bin: Lipid metabolism > sphingolipid biosynthesis
